Organism: Mimulus guttatus
Source: MguttatusCyc enzyme list, placed on PMN pathways by enzyme name (computationally predicted pathway/genome database)

Reaction steps:
1. (2E,6E)-farnesyl diphosphate => valencene + diphosphate (EC 4.2.3.73)
   enzyme: valencene synthase, encoded by Migut.D01897, Migut.E00985, Migut.E01269, Migut.E00862, Migut.E00858, Migut.E01715, Migut.A00826, Migut.E01264
2. (2E,6E)-farnesyl diphosphate => 7-epi-α-selinene + diphosphate (EC 4.2.3.86)
   no enzyme is linked to this step in the database

Genes (8): Migut.D01897, Migut.E00985, Migut.E01269, Migut.E00862, Migut.E00858, Migut.E01715, Migut.A00826, Migut.E01264

This is the pathway valencene and 7-epi-α-selinene biosynthesis

Identifier: PWY-6291
Synonyms: valencene and 7-epi-α-selinene biosynthesis
Pathway class: Aroma Compound Biosynthesis; Sesquiterpenoid Biosynthesis
Linked pathways: (2E,6E)-farnesyl diphosphate -> trans, trans-farnesyl diphosphate biosynthesis
Expected taxonomic range: cellular organisms
Expected taxonomic range: cellular organisms
References: PMID 15464152, 19359488

Summary (from the reference record of this pathway):
Citrus-based cosmetic products occupy an important place in fragrance related industrial products. One of the main flavor contributing agents is a sesquiterpene called Valencene and it is easily isolated from valencia organes. It is present in a number of plant species.The biosynthesis of this sesquiterpene is facilitated by occurance of the valencene synthase [PMID 15464152]. Valencene has been isolated from fungi also. In grapes anthers have been found to be the floral structures that produce high amounts of sesquiterpens, indicative of their role for pollination via the volatiles of floral scent [PMID 19359488]. This happens during teh prebloom period differeing significantly from flower scent volatiles that are produced during bloom and mainly attributed to other floral parts such as petals, the localization of the TPS and its products in the pollen is a new way of studying the biology of scent formation and its use in the natural biology of pollinator attractant.
